A KEGG organism pathway
Organism: Mucilaginibacter cryoferens (Prokaryotes > Bacteria > Bacteroidota > Mucilaginibacter)
Genes are placed on KEGG's reference pathway by orthology. The organism may not use every step.
Only part of this genome's gene assignments is listed here.

[Reactions]
Uroporphyrinogen III => Coproporphyrinogen III. Uroporphyrinogen III <=> Coproporphyrinogen III + 4 CO2 (R03197, EC 4.1.1.37). Catalysed by uroporphyrinogen decarboxylase: hemE (HDF20_25115).
Uroporphyrinogen I => Coproporphyrinogen I. Uroporphyrinogen I <=> Coproporphyrinogen I + 4 CO2 (R04972, EC 4.1.1.37). Catalysed by uroporphyrinogen decarboxylase: hemE.

This pathway is Porphyrin metabolism - Mucilaginibacter cryoferens.
KEGG pathway muf00860
Class: Metabolism > Metabolism of cofactors and vitamins
